Mitochondrial transport in Haemonchus contortus
Subsystem of L4mf_union_c (haecon-GEM), a genome-scale metabolic model of Haemonchus contortus. It holds 50 reactions and 25 genes.

1. Transport of creatine (c to m) (MAR08428)
   creatine [cytosol] -> creatine [mitochondria]

2. Transport of creatine-phosphate (m to c) (MAR08430)
   creatine-phosphate [mitochondria] -> creatine-phosphate [cytosol]

3. MAR00158
   butyryl-CoA [cytosol] + L-carnitine [mitochondria] -> butyryl-CoA [mitochondria] + L-carnitine [cytosol]
   Genes: V3C99_000993 or V3C99_002824 or V3C99_004091 or V3C99_004597 or V3C99_005399 or V3C99_007516 or V3C99_007688 or V3C99_011552 or V3C99_011553 or V3C99_012647 or V3C99_013341 or V3C99_013935 or V3C99_018559

4. MAR00182
   decanoyl-CoA [cytosol] <-> decanoyl-CoA [mitochondria]

5. MAR00578
   acyl-CoA pool [cytosol] -> acyl-CoA pool [mitochondria]

6. Transport of methylmalonate (c to m) (MAR03789)
   methylmalonate [cytosol] -> methylmalonate [mitochondria]

7. Transport of H2O2 (c to m) (MAR03946)
   H2O2 [mitochondria] -> H2O2 [cytosol]

8. Transport of protoporphyrin (c to m) (MAR04756)
   protoporphyrin [cytosol] -> protoporphyrin [mitochondria]
   Genes: V3C99_001963

9. MAR04852
   AKG [cytosol] + malate [mitochondria] -> AKG [mitochondria] + malate [cytosol]
   Genes: V3C99_012386

10. MAR04855
   fumarate [cytosol] + malate [mitochondria] <-> fumarate [mitochondria] + malate [cytosol]
   Genes: V3C99_012386

11. MAR04874
   NH3 [cytosol] -> NH3 [mitochondria]

12. Transport of O2 (c to m) (MAR04898)
   O2 [cytosol] -> O2 [mitochondria]

13. MAR04905
   ATP [cytosol] + Pi [mitochondria] -> ATP [mitochondria] + Pi [cytosol]

14. Transport of CoA (c to m) (MAR04914)
   CoA [cytosol] <-> CoA [mitochondria]
   Genes: V3C99_003138

15. MAR05043
   Pi [cytosol] + H+ [inner mitochondria] -> H+ [mitochondria] + Pi [mitochondria]
   Genes: V3C99_008670

16. MAR05227
   apocytochrome-C [cytosol] -> apocytochrome-C [mitochondria]

17. MAR05304
   dTMP [cytosol] -> dTMP [mitochondria]

18. MAR05361
   propanoyl-CoA [mitochondria] -> propanoyl-CoA [cytosol]

19. Transport of Fe2+ (c to m) (MAR05420)
   Fe2+ [cytosol] -> Fe2+ [mitochondria]
   Genes: V3C99_013063

20. ATP:ADP phosphatransferase (MAR06328)
   ADP [cytosol] + ATP [mitochondria] <-> ADP [mitochondria] + ATP [cytosol]
   Genes: V3C99_001284 or V3C99_008933

21. MAR06438
   3-carboxy-alpha-chromanol [mitochondria] -> 3-carboxy-alpha-chromanol [cytosol]

22. MAR06454
   gamma-carboxyethyl-hydroxychroman [mitochondria] -> gamma-carboxyethyl-hydroxychroman [cytosol]

23. MAR06469
   13-carboxy-gamma-tocopherol [cytosol] -> 13-carboxy-gamma-tocopherol [mitochondria]

24. MAR06481
   13-carboxy-alpha-tocopherol [cytosol] -> 13-carboxy-alpha-tocopherol [mitochondria]

25. MAR06513
   FAD [cytosol] + FADH2 [mitochondria] -> FAD [mitochondria] + FADH2 [cytosol]

26. Transport of H+ (c to m) (MAR07638)
   H+ [cytosol] -> H+ [mitochondria]
   Genes: V3C99_015161

27. Transport of calcidiol (c to m) (MAR08009)
   calcidiol [cytosol] -> calcidiol [mitochondria]

28. Transport of cob(II)alamin (c to m) (MAR08614)
   cob(II)alamin [cytosol] -> cob(II)alamin [mitochondria]
   Genes: V3C99_012774

29. Transport of sn-glycerol-3-phosphate (c to m) (MAR08891)
   sn-glycerol-3-phosphate [cytosol] -> sn-glycerol-3-phosphate [mitochondria]

30. Acetate Mitochondrial Transport via Proton Symport (MAR00061), EC 2.1.1.4
   acetate [mitochondria] + H+ [mitochondria] -> acetate [cytosol] + H+ [cytosol]

31. Diphopshate Transporter, Mitochondrial (MAR08987)
   PPi [cytosol] -> PPi [mitochondria]
   Note: added during gap-filling.

32. Transport of Ubiquinone into Mitochondria (MAR08998)
   ubiquinone [cytosol] -> ubiquinone [mitochondria]

33. Transport of Phenylpyruvate via Proton Symport, Mitochondrial (MAR11443)
   H+ [mitochondria] + phenylpyruvate [mitochondria] <-> H+ [cytosol] + phenylpyruvate [cytosol]
   Genes: V3C99_002491 and V3C99_006396

34. CDP-diacylglycerol-CL pool transport(Cytosol to Mitochondria) (MAR10049)
   CDP-diacylglycerol-CL pool [mitochondria] -> CDP-diacylglycerol-CL pool [cytosol]

35. MAR20137
   CTP [cytosol] + GTP [mitochondria] <-> CTP [mitochondria] + GTP [cytosol]
   Genes: V3C99_012241

36. MAR20139
   CTP [cytosol] + GMP [mitochondria] <-> CTP [mitochondria] + GMP [cytosol]
   Genes: V3C99_012241

37. MAR20149
   CTP [cytosol] + dUTP [mitochondria] -> CTP [mitochondria] + dUTP [cytosol]
   Genes: V3C99_012241

38. MAR20164
   CTP [cytosol] -> CTP [mitochondria]
   Genes: V3C99_012241

39. Transport of THF (c to m) (MAR03952)
   THF [mitochondria] -> THF [cytosol]

40. Transport of CO2 (c to m) (MAR04922)
   CO2 [cytosol] <-> CO2 [mitochondria]

41. MAR05006
   folate [cytosol] -> folate [mitochondria]

42. Free Diffusion (MAR02225)
   HCO3- [cytosol] <-> HCO3- [mitochondria]

43. Postulated Transport Reaction (MAR02379), EC 2.3.1.86
   palmitoleoyl-CoA [cytosol] -> palmitoleoyl-CoA [mitochondria]

44. Htmi (MAR13080)
   H+ [inner mitochondria] -> H+ [mitochondria]
   Genes: V3C99_015161

45. MAR04963
   glutamate [mitochondria] + proline [cytosol] -> glutamate [cytosol] + proline [mitochondria]

46. MAR05126
   proline [mitochondria] + H+ [inner mitochondria] -> H+ [mitochondria] + proline [cytosol]

47. MAR05116
   phenylalanine [mitochondria] + H+ [inner mitochondria] -> H+ [mitochondria] + phenylalanine [cytosol]

48. MAR05115
   phenylalanine [cytosol] + H+ [inner mitochondria] -> H+ [mitochondria] + phenylalanine [mitochondria]

49. MAR20160
   dTTP [mitochondria] + UTP [cytosol] -> dTTP [cytosol] + UTP [mitochondria]
   Genes: V3C99_012241

50. MAR20156
   GDP [cytosol] + UTP [mitochondria] -> GDP [mitochondria] + UTP [cytosol]
   Genes: V3C99_012241

Genes: V3C99_000993, V3C99_002824, V3C99_004091, V3C99_004597, V3C99_005399, V3C99_007516, V3C99_007688, V3C99_011552, V3C99_011553, V3C99_012647, V3C99_013341, V3C99_013935, V3C99_018559, V3C99_001963, V3C99_012386, V3C99_003138, V3C99_008670, V3C99_013063, V3C99_001284, V3C99_008933, V3C99_015161, V3C99_012774, V3C99_002491, V3C99_006396, V3C99_012241